A6IEG7
Organism: Rattus norvegicus (translated from human by orthology)
Evidence: text mining, prediction, high-throughput screens or automatic expansion of pathway diagrams; not curated as such by hand
Identifier: A6IEG7

Text-mined or predicted regulation:
Transcription factors without a cited paper, each regulates transcription of A6IEG7: A0A8I5ZMQ8, Fos, Foxp1 [PAZAR, DoRothEA confidence D]